Organism: Paenibacillus xylanilyticus. Proteins placed by automatic annotation (unreviewed entries).

Sub-pathway: CoA from (R)-pantothenate
Step 1 of 5: pantothenate kinase (EC 2.7.1.33). Genes: coaX (HP552_05670, A0A7Y6BTU2), coaA (HP552_32575, A0A7Y6C3L2)
  (R)-pantothenate + ATP = (R)-4'-phosphopantothenate + ADP + H(+) [RHEA:16373]
Step 3 of 5: phosphopantothenoylcysteine decarboxylase (EC 4.1.1.36); phosphopantothenate--cysteine ligase (CTP) (EC 6.3.2.5). Genes: coaBC (HP552_11920, A0A7Y6EVR0)
  N-[(R)-4-phosphopantothenoyl]-L-cysteine + H(+) = (R)-4'-phosphopantetheine + CO2 [RHEA:16793]
  (R)-4'-phosphopantothenate + L-cysteine + CTP = N-[(R)-4-phosphopantothenoyl]-L-cysteine + CMP + diphosphate + H(+) [RHEA:19397]
Step 4 of 5: pantetheine-phosphate adenylyltransferase (EC 2.7.7.3). Genes: coaD (HP552_14305, A0A7Y6EWF7)
  (R)-4'-phosphopantetheine + ATP + H(+) = 3'-dephospho-CoA + diphosphate [RHEA:19801]
Step 5 of 5: dephospho-CoA kinase (EC 2.7.1.24). Genes: coaE (HP552_33655, A0A7Y6EZW0)
  3'-dephospho-CoA + ATP = ADP + CoA + H(+) [RHEA:18245]

Pathway: coenzyme A biosynthesis (cofactor biosynthesis) in Paenibacillus xylanilyticus.
